MapMan bin: Amino acid metabolism > degradation > aromatic amino acid > tyrosine > tyrosine aminotransferase (TAT)
Species: Eucalyptus grandis
Database: MapMan bin assignment (PLAZA 5.0)
Identifier: 4.2.8.4.1
Parent bin: Amino acid metabolism > degradation > aromatic amino acid > tyrosine

Genes assigned to this bin (5):
LOC104440877 LOC104440906 LOC104440927 LOC104448486 LOC104456865
